Glycine, serine and threonine metabolism - Allobaculum mucilyticum
KEGG pathway amuo00260
Organism: Allobaculum mucilyticum (Prokaryotes > Bacteria > other Bacillota > Allobaculum)
Projected from a reference pathway through KEGG orthologs, so not all of it need apply to this organism.
Class: Metabolism > Amino acid metabolism

Serine is derived from 3-phospho-D-glycerate, an intermediate of glycolysis, and glycine is derived from serine. Threonine is an essential amino acid, which animals cannot synthesize. In bacteria and plants, threonine is derived from aspartate.

Threonine biosynthesis, aspartate => homoserine => threonine (module M00018, complete in this genome)
(1) L-Aspartate => 4-Phospho-L-aspartate. ATP + L-Aspartate <=> ADP + 4-Phospho-L-aspartate (R00480, EC 2.7.2.4). Catalysed by aspartate kinase: KWG62_02360.
(2) 4-Phospho-L-aspartate => L-Aspartate 4-semialdehyde. L-Aspartate 4-semialdehyde + Orthophosphate + NADP+ <=> 4-Phospho-L-aspartate + NADPH + H+ (R02291, EC 1.2.1.11). Catalysed by aspartate-semialdehyde dehydrogenase: KWG62_02365.
(3) L-Aspartate 4-semialdehyde <=> L-Homoserine. L-Homoserine + NAD+ <=> L-Aspartate 4-semialdehyde + NADH + H+ (R01773, EC 1.1.1.3). Catalysed by homoserine dehydrogenase: KWG62_02355. Alternatively: L-Homoserine + NADP+ <=> L-Aspartate 4-semialdehyde + NADPH + H+ (R01775, EC 1.1.1.3). Catalysed by homoserine dehydrogenase: KWG62_02355.
(4) L-Homoserine => O-Phospho-L-homoserine. ATP + L-Homoserine <=> ADP + O-Phospho-L-homoserine (R01771, EC 2.7.1.39). Catalysed by homoserine kinase: thrB (KWG62_02345).
(5) O-Phospho-L-homoserine => L-Threonine. O-Phospho-L-homoserine + H2O <=> L-Threonine + Orthophosphate (R01466, EC 4.2.3.1). Catalysed by threonine synthase: thrC (KWG62_02350).

Serine biosynthesis, glycerate-3P => serine (module M00020, partly present)
(1) 3-Phospho-D-glycerate <=> 3-Phosphonooxypyruvate. 3-Phospho-D-glycerate + NAD+ <=> 3-Phosphonooxypyruvate + NADH + H+ (R01513, EC 1.1.1.95). Catalysed by D-3-phosphoglycerate dehydrogenase / 2-oxoglutarate reductase: KWG62_10770.
(2) 3-Phosphonooxypyruvate <=> O-Phospho-L-serine. O-Phospho-L-serine + 2-Oxoglutarate <=> 3-Phosphonooxypyruvate + L-Glutamate (R04173, EC 2.6.1.52). Catalysed by phosphoserine aminotransferase: serC (KWG62_10775).
(3) O-Phospho-L-serine => L-Serine. Reaction R00582. No gene is listed for this step.

Further reactions
Glycine <=> L-Serine. 5,10-Methylenetetrahydrofolate + Glycine + H2O <=> Tetrahydrofolate + L-Serine (R00945, EC 2.1.2.1). Catalysed by glycine hydroxymethyltransferase: KWG62_08460.
L-Serine => Pyruvate. L-Serine <=> Pyruvate + Ammonia (R00220, EC 4.3.1.17, 4.3.1.19). Catalysed by L-serine dehydratase: KWG62_12430; threonine dehydratase: ilvA (KWG62_08745).
L-Threonine <=> Glycine. L-Threonine <=> Glycine + Acetaldehyde (R00751, EC 4.1.2.48). Catalysed by threonine aldolase: KWG62_00820.
Glycine <=> L-Allothreonine. L-Allothreonine <=> Glycine + Acetaldehyde (R06171, EC 4.1.2.48). Catalysed by threonine aldolase: KWG62_00820.
L-Threonine => 2-Oxobutanoate. L-Threonine <=> 2-Oxobutanoate + Ammonia (R00996, EC 4.3.1.19). Catalysed by threonine dehydratase: ilvA.
L-Serine => L-Tryptophan. L-Serine + Indoleglycerol phosphate <=> L-Tryptophan + D-Glyceraldehyde 3-phosphate + H2O (R02722, EC 4.2.1.20). Catalysed by tryptophan synthase beta chain: KWG62_10050.
D-Glycerate => 2-Phospho-D-glycerate. D-Glycerate + ATP <=> 2-Phospho-D-glycerate + ADP (R08572, EC 2.7.1.165). Catalysed by glycerate 2-kinase: KWG62_07740.
2-Phospho-D-glycerate <=> 3-Phospho-D-glycerate (R01518, EC 5.4.2.11, 5.4.2.12). Catalysed by 2,3-bisphosphoglycerate-dependent phosphoglycerate mutase: gpmA (KWG62_06995), KWG62_07005; 2,3-bisphosphoglycerate-independent phosphoglycerate mutase: gpmI (KWG62_03560).

Compounds on the reference map, across all species
CO2; Ammonia; Pyruvate; Glycine; Glyoxylate; L-Aspartate; L-Serine; L-Tryptophan; L-Cysteine; Tetrahydrofolate; 2-Oxobutanoate; Choline; 5,10-Methylenetetrahydrofolate; Hydroxypyruvate; L-Threonine; 3-Phospho-D-glycerate; Sarcosine; D-Glycerate; L-Homoserine; Creatine; 5-Aminolevulinate; L-Aspartate 4-semialdehyde; Methylglyoxal; Betaine aldehyde; Guanidinoacetate; 2-Phospho-D-glycerate; Betaine; D-Serine; 1,3-Diaminopropane; O-Phospho-L-serine; N,N-Dimethylglycine; O-Phospho-L-homoserine; [Protein]-S8-aminomethyldihydrolipoyllysine; Aminoacetone; Lipoylprotein; L-Cystathionine; Phosphatidylserine; Dihydrolipoylprotein; 4-Phospho-L-aspartate; (R)-1-Aminopropan-2-ol; 3-Phosphonooxypyruvate; L-2,4-Diaminobutanoate; L-2-Amino-3-oxobutanoic acid; L-Allothreonine; Ectoine; N(gamma)-Acetyldiaminobutyrate; 5-Hydroxyectoine; N(alpha)-Acetyl-L-2,4-diaminobutyrate

Modules complete in this genome
Threonine biosynthesis, aspartate => homoserine => threonine (M00018)

Related pathways
Glycolysis / Gluconeogenesis; Citrate cycle (TCA cycle); Purine metabolism; Alanine, aspartate and glutamate metabolism; Cysteine and methionine metabolism; Valine, leucine and isoleucine biosynthesis; Lysine biosynthesis; Arginine and proline metabolism; Cyanoamino acid metabolism; D-Amino acid metabolism; Glycerophospholipid metabolism; Sphingolipid metabolism; Pyruvate metabolism; Glyoxylate and dicarboxylate metabolism; Propanoate metabolism; Methane metabolism; Porphyrin metabolism; Sulfur metabolism
